Organism: Paremcibacter congregatus. Proteins placed by automatic annotation (unreviewed entries).

Member: ribonucleoside-diphosphate reductase (EC 1.17.4.1). Genes: CRD36_11865 (A0A2G4YQA6), CRD36_11870 (A0A2G4YSS4)
  a 2'-deoxyribonucleoside 5'-diphosphate + [thioredoxin]-disulfide + H2O = a ribonucleoside 5'-diphosphate + [thioredoxin]-dithiol [RHEA:23252]

Pathway: DNA replication (genetic information processing) in Paremcibacter congregatus.
